phaeogem Hapterophycus canaliculatus MALE: tRNA charging
Organism: Hapterophycus canaliculatus
21 reactions and 287 genes.

reaction | equation | compartment | EC | gene rule | PMID
ALANINE--TRNA-LIGASE-RXN | a tRNAAla + L-alanine + ATP → an L-alanyl-[tRNAAla] + diphosphate + AMP | cytosol | - | (H_canaliculatus_M_contigs72099_1_1 and H_canaliculatus_M_contigs42986_1_1 and H_canaliculatus_M_contigs26222_1_1 and H_canaliculatus_M_contigs47342_1_1) or (H_canaliculatus_M_contigs57318_1_1 and H_canaliculatus_M_contigs35126_1_1 and H_canaliculatus_M_contigs347_3_2 and H_canaliculatus_M_contigs63288_1_1) or (H_canaliculatus_M_contigs18913_1_2) or (H_canaliculatus_M_contigs1776_1_2 and H_canaliculatus_M_contigs2473_1_3) or (H_canaliculatus_M_contigs47342_1_1 and H_canaliculatus_M_contigs42986_1_1 and H_canaliculatus_M_contigs72099_1_1) or (H_canaliculatus_M_contigs347_3_2) or (H_canaliculatus_M_contigs2473_1_3) or (H_canaliculatus_M_contigs1776_1_2) or (H_canaliculatus_M_contigs26222_1_1) or (H_canaliculatus_M_contigs68484_1_1) or (H_canaliculatus_M_contigs47342_1_1) or (H_canaliculatus_M_contigs57318_1_1 and H_canaliculatus_M_contigs35126_1_1 and H_canaliculatus_M_contigs63288_1_1) or (H_canaliculatus_M_contigs35983_1_1) or (H_canaliculatus_M_contigs68852_1_1) or (H_canaliculatus_M_contigs35126_1_1) or (H_canaliculatus_M_contigs71889_1_1) or (H_canaliculatus_M_contigs1776_1_3 and H_canaliculatus_M_contigs30517_1_1) or (H_canaliculatus_M_contigs67617_1_1) or (H_canaliculatus_M_contigs72099_1_1) or (H_canaliculatus_M_contigs34740_1_1) or (H_canaliculatus_M_contigs61002_1_1) or (H_canaliculatus_M_contigs42986_1_1) or (H_canaliculatus_M_contigs1776_2_1 and H_canaliculatus_M_contigs30442_1_1) or (H_canaliculatus_M_contigs21444_1_1) or (H_canaliculatus_M_contigs1777_1_1) or (H_canaliculatus_M_contigs30517_1_1) or (H_canaliculatus_M_contigs68852_1_1 and H_canaliculatus_M_contigs1776_1_3 and H_canaliculatus_M_contigs21444_1_1 and H_canaliculatus_M_contigs30442_1_1 and H_canaliculatus_M_contigs30517_1_1 and H_canaliculatus_M_contigs61002_1_1 and H_canaliculatus_M_contigs1776_2_1 and H_canaliculatus_M_contigs71889_1_1) or (H_canaliculatus_M_contigs37289_1_1) | -
ARGININE--TRNA-LIGASE-RXN | a tRNAArg + L-arginine + ATP → an L-arginyl-[tRNAArg] + diphosphate + AMP | cytosol | - | (H_canaliculatus_M_contigs20583_1_1) or (H_canaliculatus_M_contigs3972_2_2) or (H_canaliculatus_M_contigs1099_1_1) or (H_canaliculatus_M_contigs11222_2_1 and H_canaliculatus_M_contigs25710_1_1) or (H_canaliculatus_M_contigs20583_1_1 and H_canaliculatus_M_contigs3972_2_2) or (H_canaliculatus_M_contigs11222_2_1) or (H_canaliculatus_M_contigs25710_1_1) or (H_canaliculatus_M_contigs30500_1_1) or (H_canaliculatus_M_contigs63812_1_1) or (H_canaliculatus_M_contigs26954_1_1) or (H_canaliculatus_M_contigs20583_1_1 and H_canaliculatus_M_contigs27854_1_1 and H_canaliculatus_M_contigs3972_2_2) or (H_canaliculatus_M_contigs27854_1_1) | -
ASPARAGINE--TRNA-LIGASE-RXN | tRNAAsn + L-asparagine + ATP → an L-asparaginyl-[tRNAAsn] + diphosphate + AMP | cytosol | - | (H_canaliculatus_M_contigs47342_1_1 and H_canaliculatus_M_contigs42986_1_1 and H_canaliculatus_M_contigs72099_1_1) or (H_canaliculatus_M_contigs65979_1_1 and H_canaliculatus_M_contigs23831_1_1) or (H_canaliculatus_M_contigs47342_1_1) or (H_canaliculatus_M_contigs34740_1_1) or (H_canaliculatus_M_contigs72099_1_1 and H_canaliculatus_M_contigs42986_1_1 and H_canaliculatus_M_contigs26222_1_1 and H_canaliculatus_M_contigs47342_1_1) or (H_canaliculatus_M_contigs65979_1_1 and H_canaliculatus_M_contigs34740_1_1 and H_canaliculatus_M_contigs23831_1_1) or (H_canaliculatus_M_contigs35126_1_1) or (H_canaliculatus_M_contigs65979_1_1) or (H_canaliculatus_M_contigs67617_1_1) or (H_canaliculatus_M_contigs26222_1_1) or (H_canaliculatus_M_contigs72099_1_1) or (H_canaliculatus_M_contigs42986_1_1) or (H_canaliculatus_M_contigs53761_1_1) or (H_canaliculatus_M_contigs23831_1_1) or (H_canaliculatus_M_contigs72099_1_1 and H_canaliculatus_M_contigs26222_1_1 and H_canaliculatus_M_contigs67617_1_1 and H_canaliculatus_M_contigs47342_1_1 and H_canaliculatus_M_contigs42986_1_1) or (H_canaliculatus_M_contigs10932_1_1 and H_canaliculatus_M_contigs53761_1_1) | -
ASPARTATE--TRNA-LIGASE-RXN | tRNAasp + L-aspartate + ATP → an L-aspartyl-[tRNAasp] + diphosphate + AMP | cytosol | - | (H_canaliculatus_M_contigs8599_1_1) or (H_canaliculatus_M_contigs20070_1_1) or (H_canaliculatus_M_contigs18971_1_1) or (H_canaliculatus_M_contigs20070_1_1 and H_canaliculatus_M_contigs18462_1_1) or (H_canaliculatus_M_contigs14427_1_1) or (H_canaliculatus_M_contigs18971_1_1 and H_canaliculatus_M_contigs8599_1_1) or (H_canaliculatus_M_contigs1154_3_1) or (H_canaliculatus_M_contigs21896_1_1) or (H_canaliculatus_M_contigs21896_1_1 and H_canaliculatus_M_contigs14427_1_1) or (H_canaliculatus_M_contigs18539_1_1 and H_canaliculatus_M_contigs50887_1_1 and H_canaliculatus_M_contigs4529_1_1) or (H_canaliculatus_M_contigs23691_1_1) or (H_canaliculatus_M_contigs5521_1_1) or (H_canaliculatus_M_contigs40040_2_1) or (H_canaliculatus_M_contigs3576_1_1) | -
CYSTEINE--TRNA-LIGASE-RXN | a tRNACys + L-cysteine + ATP → an L-cysteinyl-[tRNACys] + diphosphate + AMP | cytosol | - | (H_canaliculatus_M_contigs642_1_3) or (H_canaliculatus_M_contigs7772_1_3) or (H_canaliculatus_M_contigs29328_1_1 and H_canaliculatus_M_contigs29391_1_1 and H_canaliculatus_M_contigs66808_1_1) or (H_canaliculatus_M_contigs30754_1_1 and H_canaliculatus_M_contigs27836_1_1) or (H_canaliculatus_M_contigs34972_1_1) or (H_canaliculatus_M_contigs29005_1_1) or (H_canaliculatus_M_contigs62300_1_1) or (H_canaliculatus_M_contigs18793_1_1) or (H_canaliculatus_M_contigs49739_1_1 and H_canaliculatus_M_contigs50944_1_1) or (H_canaliculatus_M_contigs66808_1_1) or (H_canaliculatus_M_contigs28592_1_1) or (H_canaliculatus_M_contigs29328_1_1 and H_canaliculatus_M_contigs29391_1_1) or (H_canaliculatus_M_contigs642_1_3 and H_canaliculatus_M_contigs20380_1_3 and H_canaliculatus_M_contigs28592_1_1) or (H_canaliculatus_M_contigs29328_1_1) or (H_canaliculatus_M_contigs7772_1_3 and H_canaliculatus_M_contigs46037_1_1) or (H_canaliculatus_M_contigs67436_1_1) or (H_canaliculatus_M_contigs29391_1_1) or (H_canaliculatus_M_contigs56739_1_1 and H_canaliculatus_M_contigs29005_1_1) or (H_canaliculatus_M_contigs22367_1_1) or (H_canaliculatus_M_contigs11886_1_1 and H_canaliculatus_M_contigs59146_1_1 and H_canaliculatus_M_contigs57432_2_1 and H_canaliculatus_M_contigs67436_1_1) or (H_canaliculatus_M_contigs43150_1_1) or (H_canaliculatus_M_contigs66808_1_1 and H_canaliculatus_M_contigs11886_1_1 and H_canaliculatus_M_contigs67436_1_1 and H_canaliculatus_M_contigs59146_1_1 and H_canaliculatus_M_contigs29328_1_1 and H_canaliculatus_M_contigs29391_1_1 and H_canaliculatus_M_contigs57432_2_1) or (H_canaliculatus_M_contigs56739_1_1 and H_canaliculatus_M_contigs50944_1_1 and H_canaliculatus_M_contigs62300_1_1 and H_canaliculatus_M_contigs29005_1_1 and H_canaliculatus_M_contigs49739_1_1) or (H_canaliculatus_M_contigs20380_1_3) or (H_canaliculatus_M_contigs59146_1_1 and H_canaliculatus_M_contigs57432_2_1) or (H_canaliculatus_M_contigs20380_1_3 and H_canaliculatus_M_contigs28592_1_1) or (H_canaliculatus_M_contigs56739_1_1) or (H_canaliculatus_M_contigs30754_1_1) or (H_canaliculatus_M_contigs39865_1_1) or (H_canaliculatus_M_contigs36620_1_1) | -
GLURS-RXN: Glutamate--tRNA ligase | a tRNAglu + L-glutamate + ATP → an L-glutamyl-[tRNAGlu] + diphosphate + AMP | cytosol | - | (H_canaliculatus_M_contigs1284_3_1) or (H_canaliculatus_M_contigs2333_1_1) or (H_canaliculatus_M_contigs11287_3_1 and H_canaliculatus_M_contigs2333_1_1) or (H_canaliculatus_M_contigs20380_1_3 and H_canaliculatus_M_contigs28592_1_1) or (H_canaliculatus_M_contigs22336_1_2) or (H_canaliculatus_M_contigs46759_1_1) or (H_canaliculatus_M_contigs91_1_1) or (H_canaliculatus_M_contigs46759_1_1 and H_canaliculatus_M_contigs18404_1_3) or (H_canaliculatus_M_contigs15208_1_2) or (H_canaliculatus_M_contigs642_1_3) or (H_canaliculatus_M_contigs50629_1_1 and H_canaliculatus_M_contigs21501_1_1 and H_canaliculatus_M_contigs36734_1_1) or (H_canaliculatus_M_contigs28592_1_1) or (H_canaliculatus_M_contigs50629_1_1 and H_canaliculatus_M_contigs21501_1_1) or (H_canaliculatus_M_contigs18404_1_3) or (H_canaliculatus_M_contigs58994_1_1) or (H_canaliculatus_M_contigs15208_1_2 and H_canaliculatus_M_contigs22336_1_2) or (H_canaliculatus_M_contigs642_1_3 and H_canaliculatus_M_contigs20380_1_3 and H_canaliculatus_M_contigs28592_1_1) or (H_canaliculatus_M_contigs20380_1_3) or (H_canaliculatus_M_contigs11287_3_1) or (H_canaliculatus_M_contigs38790_1_1) or (H_canaliculatus_M_contigs52392_1_1) | -
GLUTAMINE--TRNA-LIGASE-RXN: GlnRS | a tRNAGln + L-glutamine + ATP → an L-glutaminyl-[tRNAGln] + diphosphate + AMP | cytosol | - | (H_canaliculatus_M_contigs16019_3_1) or (H_canaliculatus_M_contigs642_1_3) or (H_canaliculatus_M_contigs642_1_3 and H_canaliculatus_M_contigs20380_1_3 and H_canaliculatus_M_contigs28592_1_1) or (H_canaliculatus_M_contigs7957_1_2 and H_canaliculatus_M_contigs16019_3_1) or (H_canaliculatus_M_contigs28592_1_1) or (H_canaliculatus_M_contigs32371_1_1) or (H_canaliculatus_M_contigs3092_1_1) or (H_canaliculatus_M_contigs15148_1_1) or (H_canaliculatus_M_contigs1284_3_1) or (H_canaliculatus_M_contigs4275_1_1) or (H_canaliculatus_M_contigs15208_1_2) or (H_canaliculatus_M_contigs24126_1_1) or (H_canaliculatus_M_contigs46452_1_1) or (H_canaliculatus_M_contigs47940_1_1) or (H_canaliculatus_M_contigs22336_1_2) or (H_canaliculatus_M_contigs21455_1_1) or (H_canaliculatus_M_contigs4275_1_1 and H_canaliculatus_M_contigs5090_1_1 and H_canaliculatus_M_contigs7673_3_1 and H_canaliculatus_M_contigs46452_1_1 and H_canaliculatus_M_contigs50154_1_1 and H_canaliculatus_M_contigs32371_1_1 and H_canaliculatus_M_contigs35038_1_1 and H_canaliculatus_M_contigs15148_1_1 and H_canaliculatus_M_contigs14072_1_1 and H_canaliculatus_M_contigs21455_1_1) or (H_canaliculatus_M_contigs15208_1_2 and H_canaliculatus_M_contigs22336_1_2) or (H_canaliculatus_M_contigs70740_1_1 and H_canaliculatus_M_contigs48517_1_1 and H_canaliculatus_M_contigs24126_1_1 and H_canaliculatus_M_contigs16019_3_1 and H_canaliculatus_M_contigs63011_1_1 and H_canaliculatus_M_contigs67186_1_1 and H_canaliculatus_M_contigs7957_1_2 and H_canaliculatus_M_contigs45033_1_1 and H_canaliculatus_M_contigs47940_1_1) or (H_canaliculatus_M_contigs58994_1_1) or (H_canaliculatus_M_contigs46452_1_1 and H_canaliculatus_M_contigs50154_1_1) or (H_canaliculatus_M_contigs32371_1_1 and H_canaliculatus_M_contigs21455_1_1 and H_canaliculatus_M_contigs35038_1_1) or (H_canaliculatus_M_contigs32371_1_1 and H_canaliculatus_M_contigs21455_1_1) or (H_canaliculatus_M_contigs20380_1_3) or (H_canaliculatus_M_contigs62300_1_1) or (H_canaliculatus_M_contigs20380_1_3 and H_canaliculatus_M_contigs28592_1_1) or (H_canaliculatus_M_contigs7957_1_2) or (H_canaliculatus_M_contigs70740_1_1 and H_canaliculatus_M_contigs67186_1_1) or (H_canaliculatus_M_contigs63011_1_1) or (H_canaliculatus_M_contigs70740_1_1) or (H_canaliculatus_M_contigs50154_1_1) or (H_canaliculatus_M_contigs15148_1_1 and H_canaliculatus_M_contigs5090_1_1) or (H_canaliculatus_M_contigs48517_1_1) or (H_canaliculatus_M_contigs7673_3_1) or (H_canaliculatus_M_contigs24126_1_1 and H_canaliculatus_M_contigs45033_1_1 and H_canaliculatus_M_contigs63011_1_1 and H_canaliculatus_M_contigs48517_1_1) or (H_canaliculatus_M_contigs52392_1_1) or (H_canaliculatus_M_contigs40686_1_1) | -
GLYCINE--TRNA-LIGASE-RXN | a tRNAGly + glycine + ATP → a glycyl-[tRNAGly] + diphosphate + AMP | cytosol | - | (H_canaliculatus_M_contigs44223_1_1 and H_canaliculatus_M_contigs60951_1_1 and H_canaliculatus_M_contigs10898_1_1 and H_canaliculatus_M_contigs44675_1_1) or (H_canaliculatus_M_contigs48248_1_1 and H_canaliculatus_M_contigs12584_4_1 and H_canaliculatus_M_contigs50933_1_1 and H_canaliculatus_M_contigs66991_1_2 and H_canaliculatus_M_contigs12584_1_2 and H_canaliculatus_M_contigs21132_1_1 and H_canaliculatus_M_contigs12584_2_1) or (H_canaliculatus_M_contigs21132_1_1) or (H_canaliculatus_M_contigs44675_1_1) or (H_canaliculatus_M_contigs44223_1_1 and H_canaliculatus_M_contigs10898_1_1) or (H_canaliculatus_M_contigs12584_2_1 and H_canaliculatus_M_contigs12584_4_1 and H_canaliculatus_M_contigs50933_1_1) or (H_canaliculatus_M_contigs43685_1_1) or (H_canaliculatus_M_contigs44223_1_1 and H_canaliculatus_M_contigs60951_1_1 and H_canaliculatus_M_contigs10898_1_1) or (H_canaliculatus_M_contigs48248_1_1 and H_canaliculatus_M_contigs66991_1_2 and H_canaliculatus_M_contigs12584_1_2) or (H_canaliculatus_M_contigs43685_1_1 and H_canaliculatus_M_contigs31714_1_1) or (H_canaliculatus_M_contigs12584_4_1 and H_canaliculatus_M_contigs50933_1_1) or (H_canaliculatus_M_contigs48248_1_1) or (H_canaliculatus_M_contigs50933_1_1) or (H_canaliculatus_M_contigs66991_1_2) or (H_canaliculatus_M_contigs14588_1_1) or (H_canaliculatus_M_contigs31714_1_1) or (H_canaliculatus_M_contigs44223_1_1) | -
HISTIDINE--TRNA-LIGASE-RXN | a tRNAHis + L-histidine + ATP → an L-histidyl-[tRNAHis] + diphosphate + AMP | cytosol | - | (H_canaliculatus_M_contigs5804_1_1) or (H_canaliculatus_M_contigs12545_1_1) or (H_canaliculatus_M_contigs26775_1_1) or (H_canaliculatus_M_contigs26611_1_1) or (H_canaliculatus_M_contigs63968_1_1 and H_canaliculatus_M_contigs26611_1_1) or (H_canaliculatus_M_contigs19092_2_1) or (H_canaliculatus_M_contigs63968_1_1) or (H_canaliculatus_M_contigs5804_1_1 and H_canaliculatus_M_contigs26775_1_1) or (H_canaliculatus_M_contigs63968_1_1 and H_canaliculatus_M_contigs5804_1_1 and H_canaliculatus_M_contigs19092_2_1 and H_canaliculatus_M_contigs26611_1_1 and H_canaliculatus_M_contigs26775_1_1) or (H_canaliculatus_M_contigs12545_1_1 and H_canaliculatus_M_contigs64168_1_1) or (H_canaliculatus_M_contigs12545_1_1 and H_canaliculatus_M_contigs46249_1_1 and H_canaliculatus_M_contigs64168_1_1) or (H_canaliculatus_M_contigs46249_1_1) or (H_canaliculatus_M_contigs19092_2_1 and H_canaliculatus_M_contigs63968_1_1 and H_canaliculatus_M_contigs26611_1_1) | -
ISOLEUCINE--TRNA-LIGASE-RXN | a tRNAIle + L-isoleucine + ATP → diphosphate + AMP + an L-isoleucyl-[tRNAIle] | cytosol | - | (H_canaliculatus_M_contigs7947_1_1 and H_canaliculatus_M_contigs23176_3_1 and H_canaliculatus_M_contigs69758_1_1) or (H_canaliculatus_M_contigs2997_3_1 and H_canaliculatus_M_contigs39509_1_1) or (H_canaliculatus_M_contigs49020_1_1) or (H_canaliculatus_M_contigs31859_1_1) or (H_canaliculatus_M_contigs37325_1_1) or (H_canaliculatus_M_contigs41189_1_1 and H_canaliculatus_M_contigs7947_2_1 and H_canaliculatus_M_contigs55968_1_1) or (H_canaliculatus_M_contigs67993_1_1) or (H_canaliculatus_M_contigs50333_1_3) or (H_canaliculatus_M_contigs7598_2_1) or (H_canaliculatus_M_contigs54830_1_1) or (H_canaliculatus_M_contigs17019_1_2 and H_canaliculatus_M_contigs17019_3_1) or (H_canaliculatus_M_contigs31859_1_1 and H_canaliculatus_M_contigs74223_1_1 and H_canaliculatus_M_contigs41189_1_1 and H_canaliculatus_M_contigs17019_1_2 and H_canaliculatus_M_contigs17019_3_1 and H_canaliculatus_M_contigs7947_2_1 and H_canaliculatus_M_contigs55968_1_1) or (H_canaliculatus_M_contigs23176_1_3 and H_canaliculatus_M_contigs2911_1_1 and H_canaliculatus_M_contigs50333_1_3 and H_canaliculatus_M_contigs31051_1_1) or (H_canaliculatus_M_contigs23176_1_3 and H_canaliculatus_M_contigs31051_1_1) or (H_canaliculatus_M_contigs17019_3_1) or (H_canaliculatus_M_contigs25614_1_1) or (H_canaliculatus_M_contigs17019_1_2) or (H_canaliculatus_M_contigs39509_1_1) or (H_canaliculatus_M_contigs24210_1_1) or (H_canaliculatus_M_contigs23176_1_3) or (H_canaliculatus_M_contigs8410_1_1) or (H_canaliculatus_M_contigs23568_2_1) or (H_canaliculatus_M_contigs2911_1_1 and H_canaliculatus_M_contigs50333_1_3 and H_canaliculatus_M_contigs23176_1_3 and H_canaliculatus_M_contigs31051_1_1 and H_canaliculatus_M_contigs74926_1_1) or (H_canaliculatus_M_contigs6313_1_1) or (H_canaliculatus_M_contigs6770_1_1 and H_canaliculatus_M_contigs8410_1_1) or (H_canaliculatus_M_contigs2911_1_1 and H_canaliculatus_M_contigs50333_1_3) or (H_canaliculatus_M_contigs7947_2_1) or (H_canaliculatus_M_contigs2911_1_1) or (H_canaliculatus_M_contigs6313_2_1) or (H_canaliculatus_M_contigs41189_1_1 and H_canaliculatus_M_contigs55968_1_1) or (H_canaliculatus_M_contigs74223_1_1) or (H_canaliculatus_M_contigs23568_1_1) or (H_canaliculatus_M_contigs69670_1_1) | -
LEUCINE--TRNA-LIGASE-RXN: L-leucine:tRNALeu ligase (AMP-forming) | a tRNALeu + L-leucine + ATP → an L-leucyl-[tRNALeu] + diphosphate + AMP | cytosol | - | (H_canaliculatus_M_contigs16019_3_1) or (H_canaliculatus_M_contigs37679_1_1) or (H_canaliculatus_M_contigs33362_1_1) or (H_canaliculatus_M_contigs37679_1_1 and H_canaliculatus_M_contigs7753_1_1) or (H_canaliculatus_M_contigs7957_1_2 and H_canaliculatus_M_contigs16019_3_1) or (H_canaliculatus_M_contigs51243_1_1) or (H_canaliculatus_M_contigs24126_1_1) or (H_canaliculatus_M_contigs47940_1_1) or (H_canaliculatus_M_contigs7753_1_1) or (H_canaliculatus_M_contigs22560_1_1) or (H_canaliculatus_M_contigs70740_1_1 and H_canaliculatus_M_contigs48517_1_1 and H_canaliculatus_M_contigs24126_1_1 and H_canaliculatus_M_contigs16019_3_1 and H_canaliculatus_M_contigs63011_1_1 and H_canaliculatus_M_contigs67186_1_1 and H_canaliculatus_M_contigs7957_1_2 and H_canaliculatus_M_contigs45033_1_1 and H_canaliculatus_M_contigs47940_1_1) or (H_canaliculatus_M_contigs33362_1_1 and H_canaliculatus_M_contigs37679_1_1 and H_canaliculatus_M_contigs57121_1_1 and H_canaliculatus_M_contigs51243_1_1 and H_canaliculatus_M_contigs22560_1_1 and H_canaliculatus_M_contigs7753_1_1) or (H_canaliculatus_M_contigs7957_1_2) or (H_canaliculatus_M_contigs70740_1_1 and H_canaliculatus_M_contigs67186_1_1) or (H_canaliculatus_M_contigs63011_1_1) or (H_canaliculatus_M_contigs70740_1_1) or (H_canaliculatus_M_contigs48517_1_1) or (H_canaliculatus_M_contigs24126_1_1 and H_canaliculatus_M_contigs45033_1_1 and H_canaliculatus_M_contigs63011_1_1 and H_canaliculatus_M_contigs48517_1_1) or (H_canaliculatus_M_contigs40686_1_1) | -
LYSINE--TRNA-LIGASE-RXN: L-lysine-transfer RNA ligase | L-lysine + a tRNALys + ATP → an L-lysyl-[tRNALys] + diphosphate + AMP | cytosol | - | (H_canaliculatus_M_contigs21090_1_1) or (H_canaliculatus_M_contigs43196_1_1 and H_canaliculatus_M_contigs28367_1_1) or (H_canaliculatus_M_contigs3766_2_1) or (H_canaliculatus_M_contigs34972_1_1) or (H_canaliculatus_M_contigs30754_1_1) or (H_canaliculatus_M_contigs28367_1_1) or (H_canaliculatus_M_contigs25051_1_1) or (H_canaliculatus_M_contigs27836_1_1) or (H_canaliculatus_M_contigs18793_1_1) or (H_canaliculatus_M_contigs53878_1_1) or (H_canaliculatus_M_contigs43196_1_1 and H_canaliculatus_M_contigs28367_1_1 and H_canaliculatus_M_contigs25051_1_1) or (H_canaliculatus_M_contigs30754_1_1 and H_canaliculatus_M_contigs27836_1_1) or (H_canaliculatus_M_contigs41694_1_1) or (H_canaliculatus_M_contigs39865_1_1 and H_canaliculatus_M_contigs41694_1_1) or (H_canaliculatus_M_contigs36620_1_1) or (H_canaliculatus_M_contigs30852_1_1) | -
METHIONINE--TRNA-LIGASE-RXN: L-methionine:tRNAMet ligase (AMP-forming) | elongator tRNAMet + ATP + L-methionine → an L-methionyl-[elongator tRNAMet] + diphosphate + AMP | cytosol | - | (H_canaliculatus_M_contigs13358_1_1 and H_canaliculatus_M_contigs2062_1_1) or (H_canaliculatus_M_contigs16079_1_1) or (H_canaliculatus_M_contigs24172_1_1 and H_canaliculatus_M_contigs13358_1_1 and H_canaliculatus_M_contigs2062_1_1) or (H_canaliculatus_M_contigs43653_1_1) or (H_canaliculatus_M_contigs6563_1_1) or (H_canaliculatus_M_contigs41574_1_1) or (H_canaliculatus_M_contigs47118_1_1) or (H_canaliculatus_M_contigs2062_1_1) or (H_canaliculatus_M_contigs56331_1_1 and H_canaliculatus_M_contigs68631_1_1 and H_canaliculatus_M_contigs47295_1_1 and H_canaliculatus_M_contigs49027_1_1 and H_canaliculatus_M_contigs43653_1_1) or (H_canaliculatus_M_contigs6563_1_1 and H_canaliculatus_M_contigs19139_1_1 and H_canaliculatus_M_contigs44083_1_1) or (H_canaliculatus_M_contigs19139_1_1) or (H_canaliculatus_M_contigs47118_1_1 and H_canaliculatus_M_contigs69022_1_1) or (H_canaliculatus_M_contigs17863_1_1) or (H_canaliculatus_M_contigs49027_1_1) or (H_canaliculatus_M_contigs41887_1_1) or (H_canaliculatus_M_contigs68631_1_1 and H_canaliculatus_M_contigs56331_1_1 and H_canaliculatus_M_contigs47295_1_1 and H_canaliculatus_M_contigs49027_1_1) or (H_canaliculatus_M_contigs67458_1_1) or (H_canaliculatus_M_contigs68631_1_1 and H_canaliculatus_M_contigs47295_1_1 and H_canaliculatus_M_contigs49027_1_1) or (H_canaliculatus_M_contigs69022_1_1) or (H_canaliculatus_M_contigs52483_1_1) or (H_canaliculatus_M_contigs30883_1_1) or (H_canaliculatus_M_contigs3992_1_1) or (H_canaliculatus_M_contigs28836_1_1) or (H_canaliculatus_M_contigs503_2_1) or (H_canaliculatus_M_contigs35126_1_1) or (H_canaliculatus_M_contigs24172_1_1) or (H_canaliculatus_M_contigs41887_1_1 and H_canaliculatus_M_contigs16079_1_1) | -
PHENYLALANINE--TRNA-LIGASE-RXN: L-phenylalanine:tRNAPhe ligase (AMP-forming) | a tRNAPhe + L-phenylalanine + ATP → an L-phenylalanyl-[tRNAPhe] + diphosphate + AMP | cytosol | - | (H_canaliculatus_M_contigs14910_1_1) or (H_canaliculatus_M_contigs441_1_1) or (H_canaliculatus_M_contigs5202_1_1) or (H_canaliculatus_M_contigs27792_1_1) or (H_canaliculatus_M_contigs1547_4_1) or (H_canaliculatus_M_contigs4430_1_1) or (H_canaliculatus_M_contigs42434_1_1 and H_canaliculatus_M_contigs441_1_1 and H_canaliculatus_M_contigs4430_1_1) or (H_canaliculatus_M_contigs34535_1_1 and H_canaliculatus_M_contigs14910_1_1) or (H_canaliculatus_M_contigs19591_1_1) or (H_canaliculatus_M_contigs27792_1_1 and H_canaliculatus_M_contigs15203_1_2) or (H_canaliculatus_M_contigs5202_1_1 and H_canaliculatus_M_contigs1547_4_1) or (H_canaliculatus_M_contigs42434_1_1 and H_canaliculatus_M_contigs4430_1_1) or (H_canaliculatus_M_contigs2_4_1) | -
PROLINE--TRNA-LIGASE-RXN: L-proline:tRNAPro ligase (AMP-forming) | a tRNAPro + L-proline + ATP → an L-prolyl-[tRNAPro] + diphosphate + AMP | cytosol | - | (H_canaliculatus_M_contigs47118_1_1 and H_canaliculatus_M_contigs69022_1_1) or (H_canaliculatus_M_contigs22336_1_2) or (H_canaliculatus_M_contigs50629_1_1 and H_canaliculatus_M_contigs21501_1_1) or (H_canaliculatus_M_contigs91_1_1) or (H_canaliculatus_M_contigs2333_1_1) or (H_canaliculatus_M_contigs14623_1_1) or (H_canaliculatus_M_contigs20556_1_1) or (H_canaliculatus_M_contigs13358_1_1 and H_canaliculatus_M_contigs2062_1_1) or (H_canaliculatus_M_contigs11287_3_1 and H_canaliculatus_M_contigs2333_1_1) or (H_canaliculatus_M_contigs46759_1_1) or (H_canaliculatus_M_contigs58994_1_1) or (H_canaliculatus_M_contigs38790_1_1) or (H_canaliculatus_M_contigs37465_1_1 and H_canaliculatus_M_contigs20556_1_1 and H_canaliculatus_M_contigs16578_1_1) or (H_canaliculatus_M_contigs46759_1_1 and H_canaliculatus_M_contigs18404_1_3) or (H_canaliculatus_M_contigs17863_1_1) or (H_canaliculatus_M_contigs15208_1_2) or (H_canaliculatus_M_contigs11287_3_1) or (H_canaliculatus_M_contigs24172_1_1 and H_canaliculatus_M_contigs13358_1_1 and H_canaliculatus_M_contigs2062_1_1) or (H_canaliculatus_M_contigs47118_1_1) or (H_canaliculatus_M_contigs69022_1_1) or (H_canaliculatus_M_contigs37465_1_1) or (H_canaliculatus_M_contigs24172_1_1) or (H_canaliculatus_M_contigs50629_1_1 and H_canaliculatus_M_contigs21501_1_1 and H_canaliculatus_M_contigs36734_1_1) or (H_canaliculatus_M_contigs18404_1_3) or (H_canaliculatus_M_contigs15208_1_2 and H_canaliculatus_M_contigs22336_1_2) or (H_canaliculatus_M_contigs2062_1_1) or (H_canaliculatus_M_contigs35126_1_1) or (H_canaliculatus_M_contigs52392_1_1) | -
RXN-16165 | initiator tRNAMet + L-methionine + ATP → an L-methionyl-[initiator tRNAMet] + diphosphate + AMP | cytosol | - | (H_canaliculatus_M_contigs41574_1_1) or (H_canaliculatus_M_contigs35126_1_1) or (H_canaliculatus_M_contigs24172_1_1) or (H_canaliculatus_M_contigs6563_1_1) or (H_canaliculatus_M_contigs13358_1_1 and H_canaliculatus_M_contigs2062_1_1) or (H_canaliculatus_M_contigs67458_1_1) or (H_canaliculatus_M_contigs30883_1_1) or (H_canaliculatus_M_contigs503_2_1) or (H_canaliculatus_M_contigs56331_1_1 and H_canaliculatus_M_contigs68631_1_1 and H_canaliculatus_M_contigs47295_1_1 and H_canaliculatus_M_contigs49027_1_1 and H_canaliculatus_M_contigs43653_1_1) or (H_canaliculatus_M_contigs28836_1_1) or (H_canaliculatus_M_contigs24172_1_1 and H_canaliculatus_M_contigs13358_1_1 and H_canaliculatus_M_contigs2062_1_1) or (H_canaliculatus_M_contigs6563_1_1 and H_canaliculatus_M_contigs19139_1_1 and H_canaliculatus_M_contigs44083_1_1) or (H_canaliculatus_M_contigs47118_1_1) or (H_canaliculatus_M_contigs43653_1_1) or (H_canaliculatus_M_contigs41887_1_1 and H_canaliculatus_M_contigs16079_1_1) or (H_canaliculatus_M_contigs16079_1_1) or (H_canaliculatus_M_contigs2062_1_1) or (H_canaliculatus_M_contigs19139_1_1) or (H_canaliculatus_M_contigs47118_1_1 and H_canaliculatus_M_contigs69022_1_1) or (H_canaliculatus_M_contigs41887_1_1) or (H_canaliculatus_M_contigs68631_1_1 and H_canaliculatus_M_contigs56331_1_1 and H_canaliculatus_M_contigs47295_1_1 and H_canaliculatus_M_contigs49027_1_1) or (H_canaliculatus_M_contigs17863_1_1) or (H_canaliculatus_M_contigs49027_1_1) or (H_canaliculatus_M_contigs68631_1_1 and H_canaliculatus_M_contigs47295_1_1 and H_canaliculatus_M_contigs49027_1_1) or (H_canaliculatus_M_contigs69022_1_1) or (H_canaliculatus_M_contigs52483_1_1) or (H_canaliculatus_M_contigs3992_1_1) | -
SERINE--TRNA-LIGASE-RXN: L-serine:tRNASer ligase (AMP-forming) | a tRNAser + L-serine + ATP → an L-seryl-[tRNAser] + diphosphate + AMP | cytosol | - | (H_canaliculatus_M_contigs22336_1_2) or (H_canaliculatus_M_contigs15208_1_2) or (H_canaliculatus_M_contigs18793_1_1) or (H_canaliculatus_M_contigs14098_1_1) or (H_canaliculatus_M_contigs58994_1_1) or (H_canaliculatus_M_contigs15208_1_2 and H_canaliculatus_M_contigs22336_1_2) or (H_canaliculatus_M_contigs22367_1_1) or (H_canaliculatus_M_contigs34972_1_1) or (H_canaliculatus_M_contigs30754_1_1) or (H_canaliculatus_M_contigs3306_1_1) or (H_canaliculatus_M_contigs30754_1_1 and H_canaliculatus_M_contigs27836_1_1) or (H_canaliculatus_M_contigs36620_1_1) or (H_canaliculatus_M_contigs39865_1_1) or (H_canaliculatus_M_contigs52392_1_1) | -
THREONINE--TRNA-LIGASE-RXN: L-threonine:tRNAThr ligase (AMP-forming) | a tRNAThr + L-threonine + ATP → an L-threonyl-[tRNAThr] + diphosphate + AMP | cytosol | - | (H_canaliculatus_M_contigs17569_1_1 and H_canaliculatus_M_contigs36817_1_1 and H_canaliculatus_M_contigs21162_1_1) or (H_canaliculatus_M_contigs18793_1_1) or (H_canaliculatus_M_contigs18034_1_1) or (H_canaliculatus_M_contigs1941_1_1) or (H_canaliculatus_M_contigs33148_1_1) or (H_canaliculatus_M_contigs10783_1_1) or (H_canaliculatus_M_contigs53219_1_1 and H_canaliculatus_M_contigs5346_1_1) or (H_canaliculatus_M_contigs15992_1_1) or (H_canaliculatus_M_contigs49101_1_1 and H_canaliculatus_M_contigs77601_1_1 and H_canaliculatus_M_contigs45375_1_1 and H_canaliculatus_M_contigs50709_1_1) or (H_canaliculatus_M_contigs34972_1_1) or (H_canaliculatus_M_contigs35431_1_1 and H_canaliculatus_M_contigs10783_1_1 and H_canaliculatus_M_contigs54196_1_1 and H_canaliculatus_M_contigs33148_1_1) or (H_canaliculatus_M_contigs34725_1_2 and H_canaliculatus_M_contigs1941_1_1) or (H_canaliculatus_M_contigs17569_1_1 and H_canaliculatus_M_contigs36817_1_1) or (H_canaliculatus_M_contigs22367_1_1) or (H_canaliculatus_M_contigs53219_1_1) or (H_canaliculatus_M_contigs17569_1_1) or (H_canaliculatus_M_contigs45375_1_1) or (H_canaliculatus_M_contigs50709_1_1) or (H_canaliculatus_M_contigs49101_1_1) or (H_canaliculatus_M_contigs30843_1_1) or (H_canaliculatus_M_contigs36817_1_1) or (H_canaliculatus_M_contigs35431_1_1 and H_canaliculatus_M_contigs54196_1_1 and H_canaliculatus_M_contigs33148_1_1) or (H_canaliculatus_M_contigs30754_1_1 and H_canaliculatus_M_contigs27836_1_1) or (H_canaliculatus_M_contigs34725_1_2) or (H_canaliculatus_M_contigs21162_1_1) or (H_canaliculatus_M_contigs28915_1_1) or (H_canaliculatus_M_contigs49337_1_1) or (H_canaliculatus_M_contigs77601_1_1) or (H_canaliculatus_M_contigs5346_1_1) or (H_canaliculatus_M_contigs77601_1_1 and H_canaliculatus_M_contigs45375_1_1 and H_canaliculatus_M_contigs50709_1_1) or (H_canaliculatus_M_contigs28915_1_1 and H_canaliculatus_M_contigs60807_1_1 and H_canaliculatus_M_contigs49337_1_1) or (H_canaliculatus_M_contigs60807_1_1) or (H_canaliculatus_M_contigs30754_1_1) or (H_canaliculatus_M_contigs39865_1_1) or (H_canaliculatus_M_contigs36620_1_1) or (H_canaliculatus_M_contigs38013_1_1) | -
TRYPTOPHAN--TRNA-LIGASE-RXN: L-tryptophan-tRNATrp ligase (AMP-forming) | L-tryptophan + a tRNATrp + ATP → AMP + diphosphate + an L-tryptophanyl-[tRNATrp] | cytosol | - | (H_canaliculatus_M_contigs17223_1_1) or (H_canaliculatus_M_contigs17042_5_1 and H_canaliculatus_M_contigs6702_1_1 and H_canaliculatus_M_contigs53298_1_1) or (H_canaliculatus_M_contigs6064_1_1) or (H_canaliculatus_M_contigs15847_2_1 and H_canaliculatus_M_contigs17223_1_1) or (H_canaliculatus_M_contigs17042_5_1) or (H_canaliculatus_M_contigs40472_1_1) or (H_canaliculatus_M_contigs53298_1_1) or (H_canaliculatus_M_contigs551_4_3) or (H_canaliculatus_M_contigs15847_2_1) or (H_canaliculatus_M_contigs32756_1_1) or (H_canaliculatus_M_contigs17042_5_1 and H_canaliculatus_M_contigs6702_1_1 and H_canaliculatus_M_contigs40472_1_1 and H_canaliculatus_M_contigs53298_1_1) | -
TYROSINE--TRNA-LIGASE-RXN: L-tyrosine:tRNATyr ligase (AMP-forming) | a tRNATyr + L-tyrosine + ATP → AMP + an L-tyrosyl-[tRNATyr] + diphosphate | cytosol | - | (H_canaliculatus_M_contigs13505_2_1 and H_canaliculatus_M_contigs24855_1_2) or (H_canaliculatus_M_contigs24855_1_2) or (H_canaliculatus_M_contigs22367_1_1) or (H_canaliculatus_M_contigs18793_1_1) or (H_canaliculatus_M_contigs503_2_1) or (H_canaliculatus_M_contigs30883_1_1) or (H_canaliculatus_M_contigs21369_1_1) or (H_canaliculatus_M_contigs7326_1_1) or (H_canaliculatus_M_contigs23765_2_1) or (H_canaliculatus_M_contigs34972_1_1) or (H_canaliculatus_M_contigs3992_1_1) or (H_canaliculatus_M_contigs47232_1_2 and H_canaliculatus_M_contigs52483_1_1) or (H_canaliculatus_M_contigs17288_1_1) or (H_canaliculatus_M_contigs23765_2_1 and H_canaliculatus_M_contigs30883_1_1 and H_canaliculatus_M_contigs52968_1_1) or (H_canaliculatus_M_contigs67458_1_1) or (H_canaliculatus_M_contigs52968_1_1) or (H_canaliculatus_M_contigs30754_1_1) or (H_canaliculatus_M_contigs24265_1_1 and H_canaliculatus_M_contigs503_2_1) or (H_canaliculatus_M_contigs23765_2_1 and H_canaliculatus_M_contigs30883_1_1 and H_canaliculatus_M_contigs52968_1_1 and H_canaliculatus_M_contigs503_2_1 and H_canaliculatus_M_contigs24265_1_1) or (H_canaliculatus_M_contigs52483_1_1) or (H_canaliculatus_M_contigs21369_1_1 and H_canaliculatus_M_contigs17288_1_1) or (H_canaliculatus_M_contigs30754_1_1 and H_canaliculatus_M_contigs27836_1_1) or (H_canaliculatus_M_contigs224_4_1 and H_canaliculatus_M_contigs3913_1_1) or (H_canaliculatus_M_contigs47232_1_2) or (H_canaliculatus_M_contigs39865_1_1) or (H_canaliculatus_M_contigs36620_1_1) | -
VALINE--TRNA-LIGASE-RXN: L-valine:tRNAVal ligase (AMP-forming) | a tRNAVal + L-valine + ATP → diphosphate + AMP + an L-valyl-[tRNAVal] | cytosol | - | (H_canaliculatus_M_contigs347_3_2) or (H_canaliculatus_M_contigs372_1_1) or (H_canaliculatus_M_contigs34972_1_1) or (H_canaliculatus_M_contigs7957_1_2 and H_canaliculatus_M_contigs16019_3_1) or (H_canaliculatus_M_contigs18793_1_1) or (H_canaliculatus_M_contigs38600_1_1 and H_canaliculatus_M_contigs20849_1_1) or (H_canaliculatus_M_contigs13092_1_1) or (H_canaliculatus_M_contigs16019_3_1) or (H_canaliculatus_M_contigs13092_1_1 and H_canaliculatus_M_contigs66119_1_1) or (H_canaliculatus_M_contigs60528_1_1 and H_canaliculatus_M_contigs13092_1_1 and H_canaliculatus_M_contigs66119_1_1 and H_canaliculatus_M_contigs34192_1_1 and H_canaliculatus_M_contigs52502_1_1 and H_canaliculatus_M_contigs42019_1_1 and H_canaliculatus_M_contigs9141_1_1 and H_canaliculatus_M_contigs8358_1_2 and H_canaliculatus_M_contigs43624_1_1 and H_canaliculatus_M_contigs59935_1_1 and H_canaliculatus_M_contigs52986_1_1 and H_canaliculatus_M_contigs71666_1_1 and H_canaliculatus_M_contigs44691_1_1 and H_canaliculatus_M_contigs59938_1_1) or (H_canaliculatus_M_contigs38600_1_1 and H_canaliculatus_M_contigs20849_1_1 and H_canaliculatus_M_contigs68346_1_1 and H_canaliculatus_M_contigs48516_1_1) or (H_canaliculatus_M_contigs57318_1_1 and H_canaliculatus_M_contigs35126_1_1 and H_canaliculatus_M_contigs347_3_2 and H_canaliculatus_M_contigs63288_1_1) or (H_canaliculatus_M_contigs7957_1_2) or (H_canaliculatus_M_contigs24126_1_1) or (H_canaliculatus_M_contigs70740_1_1 and H_canaliculatus_M_contigs67186_1_1) or (H_canaliculatus_M_contigs29358_1_1 and H_canaliculatus_M_contigs18646_1_1) or (H_canaliculatus_M_contigs68346_1_1 and H_canaliculatus_M_contigs48516_1_1) or (H_canaliculatus_M_contigs70740_1_1) or (H_canaliculatus_M_contigs18646_1_1) or (H_canaliculatus_M_contigs13092_1_1 and H_canaliculatus_M_contigs66119_1_1 and H_canaliculatus_M_contigs34192_1_1 and H_canaliculatus_M_contigs8358_1_2 and H_canaliculatus_M_contigs52502_1_1) or (H_canaliculatus_M_contigs48517_1_1) or (H_canaliculatus_M_contigs30754_1_1 and H_canaliculatus_M_contigs27836_1_1) or (H_canaliculatus_M_contigs35126_1_1) or (H_canaliculatus_M_contigs48516_1_1) or (H_canaliculatus_M_contigs9141_1_1) or (H_canaliculatus_M_contigs68346_1_1) or (H_canaliculatus_M_contigs8358_1_2 and H_canaliculatus_M_contigs13092_1_1 and H_canaliculatus_M_contigs66119_1_1) or (H_canaliculatus_M_contigs43624_1_1) or (H_canaliculatus_M_contigs59938_1_1) or (H_canaliculatus_M_contigs51243_1_1) or (H_canaliculatus_M_contigs24126_1_1 and H_canaliculatus_M_contigs45033_1_1 and H_canaliculatus_M_contigs63011_1_1 and H_canaliculatus_M_contigs48517_1_1) or (H_canaliculatus_M_contigs66119_1_1) or (H_canaliculatus_M_contigs8358_1_2) or (H_canaliculatus_M_contigs21369_1_1) or (H_canaliculatus_M_contigs6536_2_1 and H_canaliculatus_M_contigs24415_1_1) or (H_canaliculatus_M_contigs42019_1_1) or (H_canaliculatus_M_contigs22_4_1) or (H_canaliculatus_M_contigs9443_1_3) or (H_canaliculatus_M_contigs70740_1_1 and H_canaliculatus_M_contigs48517_1_1 and H_canaliculatus_M_contigs24126_1_1 and H_canaliculatus_M_contigs16019_3_1 and H_canaliculatus_M_contigs63011_1_1 and H_canaliculatus_M_contigs67186_1_1 and H_canaliculatus_M_contigs7957_1_2 and H_canaliculatus_M_contigs45033_1_1 and H_canaliculatus_M_contigs47940_1_1) or (H_canaliculatus_M_contigs29358_1_1 and H_canaliculatus_M_contigs18646_1_1 and H_canaliculatus_M_contigs41595_1_1) or (H_canaliculatus_M_contigs38600_1_1) or (H_canaliculatus_M_contigs22367_1_1) or (H_canaliculatus_M_contigs57318_1_1 and H_canaliculatus_M_contigs35126_1_1 and H_canaliculatus_M_contigs63288_1_1) or (H_canaliculatus_M_contigs52986_1_1) or (H_canaliculatus_M_contigs47940_1_1) or (H_canaliculatus_M_contigs63011_1_1) or (H_canaliculatus_M_contigs29358_1_1) or (H_canaliculatus_M_contigs71666_1_1) or (H_canaliculatus_M_contigs34192_1_1) or (H_canaliculatus_M_contigs30754_1_1) or (H_canaliculatus_M_contigs39865_1_1) or (H_canaliculatus_M_contigs40686_1_1) or (H_canaliculatus_M_contigs36620_1_1) | -

Genes: H_canaliculatus_M_contigs72099_1_1, H_canaliculatus_M_contigs42986_1_1, H_canaliculatus_M_contigs26222_1_1, H_canaliculatus_M_contigs47342_1_1, H_canaliculatus_M_contigs57318_1_1, H_canaliculatus_M_contigs35126_1_1, H_canaliculatus_M_contigs347_3_2, H_canaliculatus_M_contigs63288_1_1, H_canaliculatus_M_contigs18913_1_2, H_canaliculatus_M_contigs1776_1_2, H_canaliculatus_M_contigs2473_1_3, H_canaliculatus_M_contigs68484_1_1, H_canaliculatus_M_contigs35983_1_1, H_canaliculatus_M_contigs68852_1_1, H_canaliculatus_M_contigs71889_1_1, H_canaliculatus_M_contigs1776_1_3, H_canaliculatus_M_contigs30517_1_1, H_canaliculatus_M_contigs67617_1_1, H_canaliculatus_M_contigs34740_1_1, H_canaliculatus_M_contigs61002_1_1, H_canaliculatus_M_contigs1776_2_1, H_canaliculatus_M_contigs30442_1_1, H_canaliculatus_M_contigs21444_1_1, H_canaliculatus_M_contigs1777_1_1, H_canaliculatus_M_contigs37289_1_1, H_canaliculatus_M_contigs20583_1_1, H_canaliculatus_M_contigs3972_2_2, H_canaliculatus_M_contigs1099_1_1, H_canaliculatus_M_contigs11222_2_1, H_canaliculatus_M_contigs25710_1_1, H_canaliculatus_M_contigs30500_1_1, H_canaliculatus_M_contigs63812_1_1, H_canaliculatus_M_contigs26954_1_1, H_canaliculatus_M_contigs27854_1_1, H_canaliculatus_M_contigs65979_1_1, H_canaliculatus_M_contigs23831_1_1, H_canaliculatus_M_contigs53761_1_1, H_canaliculatus_M_contigs10932_1_1, H_canaliculatus_M_contigs8599_1_1, H_canaliculatus_M_contigs20070_1_1, H_canaliculatus_M_contigs18971_1_1, H_canaliculatus_M_contigs18462_1_1, H_canaliculatus_M_contigs14427_1_1, H_canaliculatus_M_contigs1154_3_1, H_canaliculatus_M_contigs21896_1_1, H_canaliculatus_M_contigs18539_1_1, H_canaliculatus_M_contigs50887_1_1, H_canaliculatus_M_contigs4529_1_1, H_canaliculatus_M_contigs23691_1_1, H_canaliculatus_M_contigs5521_1_1, H_canaliculatus_M_contigs40040_2_1, H_canaliculatus_M_contigs3576_1_1, H_canaliculatus_M_contigs642_1_3, H_canaliculatus_M_contigs7772_1_3, H_canaliculatus_M_contigs29328_1_1, H_canaliculatus_M_contigs29391_1_1, H_canaliculatus_M_contigs66808_1_1, H_canaliculatus_M_contigs30754_1_1, H_canaliculatus_M_contigs27836_1_1, H_canaliculatus_M_contigs34972_1_1, H_canaliculatus_M_contigs29005_1_1, H_canaliculatus_M_contigs62300_1_1, H_canaliculatus_M_contigs18793_1_1, H_canaliculatus_M_contigs49739_1_1, H_canaliculatus_M_contigs50944_1_1, H_canaliculatus_M_contigs28592_1_1, H_canaliculatus_M_contigs20380_1_3, H_canaliculatus_M_contigs46037_1_1, H_canaliculatus_M_contigs67436_1_1, H_canaliculatus_M_contigs56739_1_1, H_canaliculatus_M_contigs22367_1_1, H_canaliculatus_M_contigs11886_1_1, H_canaliculatus_M_contigs59146_1_1, H_canaliculatus_M_contigs57432_2_1, H_canaliculatus_M_contigs43150_1_1, H_canaliculatus_M_contigs39865_1_1, H_canaliculatus_M_contigs36620_1_1, H_canaliculatus_M_contigs1284_3_1, H_canaliculatus_M_contigs2333_1_1, H_canaliculatus_M_contigs11287_3_1, H_canaliculatus_M_contigs22336_1_2, H_canaliculatus_M_contigs46759_1_1, H_canaliculatus_M_contigs91_1_1, H_canaliculatus_M_contigs18404_1_3, H_canaliculatus_M_contigs15208_1_2, H_canaliculatus_M_contigs50629_1_1, H_canaliculatus_M_contigs21501_1_1, H_canaliculatus_M_contigs36734_1_1, H_canaliculatus_M_contigs58994_1_1, H_canaliculatus_M_contigs38790_1_1, H_canaliculatus_M_contigs52392_1_1, H_canaliculatus_M_contigs16019_3_1, H_canaliculatus_M_contigs7957_1_2, H_canaliculatus_M_contigs32371_1_1, H_canaliculatus_M_contigs3092_1_1, H_canaliculatus_M_contigs15148_1_1, H_canaliculatus_M_contigs4275_1_1, H_canaliculatus_M_contigs24126_1_1, H_canaliculatus_M_contigs46452_1_1, H_canaliculatus_M_contigs47940_1_1, H_canaliculatus_M_contigs21455_1_1, H_canaliculatus_M_contigs5090_1_1, H_canaliculatus_M_contigs7673_3_1, H_canaliculatus_M_contigs50154_1_1, H_canaliculatus_M_contigs35038_1_1, H_canaliculatus_M_contigs14072_1_1, H_canaliculatus_M_contigs70740_1_1, H_canaliculatus_M_contigs48517_1_1, H_canaliculatus_M_contigs63011_1_1, H_canaliculatus_M_contigs67186_1_1, H_canaliculatus_M_contigs45033_1_1, H_canaliculatus_M_contigs40686_1_1, H_canaliculatus_M_contigs44223_1_1, H_canaliculatus_M_contigs60951_1_1, H_canaliculatus_M_contigs10898_1_1, H_canaliculatus_M_contigs44675_1_1, H_canaliculatus_M_contigs48248_1_1, H_canaliculatus_M_contigs12584_4_1, H_canaliculatus_M_contigs50933_1_1, H_canaliculatus_M_contigs66991_1_2, H_canaliculatus_M_contigs12584_1_2, H_canaliculatus_M_contigs21132_1_1, H_canaliculatus_M_contigs12584_2_1, H_canaliculatus_M_contigs43685_1_1, H_canaliculatus_M_contigs31714_1_1, H_canaliculatus_M_contigs14588_1_1, H_canaliculatus_M_contigs5804_1_1, H_canaliculatus_M_contigs12545_1_1, H_canaliculatus_M_contigs26775_1_1, H_canaliculatus_M_contigs26611_1_1, H_canaliculatus_M_contigs63968_1_1, H_canaliculatus_M_contigs19092_2_1, H_canaliculatus_M_contigs64168_1_1, H_canaliculatus_M_contigs46249_1_1, H_canaliculatus_M_contigs7947_1_1, H_canaliculatus_M_contigs23176_3_1, H_canaliculatus_M_contigs69758_1_1, H_canaliculatus_M_contigs2997_3_1, H_canaliculatus_M_contigs39509_1_1, H_canaliculatus_M_contigs49020_1_1, H_canaliculatus_M_contigs31859_1_1, H_canaliculatus_M_contigs37325_1_1, H_canaliculatus_M_contigs41189_1_1, H_canaliculatus_M_contigs7947_2_1, H_canaliculatus_M_contigs55968_1_1, H_canaliculatus_M_contigs67993_1_1, H_canaliculatus_M_contigs50333_1_3, H_canaliculatus_M_contigs7598_2_1, H_canaliculatus_M_contigs54830_1_1, H_canaliculatus_M_contigs17019_1_2, H_canaliculatus_M_contigs17019_3_1, H_canaliculatus_M_contigs74223_1_1, H_canaliculatus_M_contigs23176_1_3, H_canaliculatus_M_contigs2911_1_1, H_canaliculatus_M_contigs31051_1_1, H_canaliculatus_M_contigs25614_1_1, H_canaliculatus_M_contigs24210_1_1, H_canaliculatus_M_contigs8410_1_1, H_canaliculatus_M_contigs23568_2_1, H_canaliculatus_M_contigs74926_1_1, H_canaliculatus_M_contigs6313_1_1, H_canaliculatus_M_contigs6770_1_1, H_canaliculatus_M_contigs6313_2_1, H_canaliculatus_M_contigs23568_1_1, H_canaliculatus_M_contigs69670_1_1, H_canaliculatus_M_contigs37679_1_1, H_canaliculatus_M_contigs33362_1_1, H_canaliculatus_M_contigs7753_1_1, H_canaliculatus_M_contigs51243_1_1, H_canaliculatus_M_contigs22560_1_1, H_canaliculatus_M_contigs57121_1_1, H_canaliculatus_M_contigs21090_1_1, H_canaliculatus_M_contigs43196_1_1, H_canaliculatus_M_contigs28367_1_1, H_canaliculatus_M_contigs3766_2_1, H_canaliculatus_M_contigs25051_1_1, H_canaliculatus_M_contigs53878_1_1, H_canaliculatus_M_contigs41694_1_1, H_canaliculatus_M_contigs30852_1_1, H_canaliculatus_M_contigs13358_1_1, H_canaliculatus_M_contigs2062_1_1, H_canaliculatus_M_contigs16079_1_1, H_canaliculatus_M_contigs24172_1_1, H_canaliculatus_M_contigs43653_1_1, H_canaliculatus_M_contigs6563_1_1, H_canaliculatus_M_contigs41574_1_1, H_canaliculatus_M_contigs47118_1_1, H_canaliculatus_M_contigs56331_1_1, H_canaliculatus_M_contigs68631_1_1, H_canaliculatus_M_contigs47295_1_1, H_canaliculatus_M_contigs49027_1_1, H_canaliculatus_M_contigs19139_1_1, H_canaliculatus_M_contigs44083_1_1, H_canaliculatus_M_contigs69022_1_1, H_canaliculatus_M_contigs17863_1_1, H_canaliculatus_M_contigs41887_1_1, H_canaliculatus_M_contigs67458_1_1, H_canaliculatus_M_contigs52483_1_1, H_canaliculatus_M_contigs30883_1_1, H_canaliculatus_M_contigs3992_1_1, H_canaliculatus_M_contigs28836_1_1, H_canaliculatus_M_contigs503_2_1, H_canaliculatus_M_contigs14910_1_1, H_canaliculatus_M_contigs441_1_1, H_canaliculatus_M_contigs5202_1_1, H_canaliculatus_M_contigs27792_1_1, H_canaliculatus_M_contigs1547_4_1, H_canaliculatus_M_contigs4430_1_1, H_canaliculatus_M_contigs42434_1_1, H_canaliculatus_M_contigs34535_1_1, H_canaliculatus_M_contigs19591_1_1, H_canaliculatus_M_contigs15203_1_2, H_canaliculatus_M_contigs2_4_1, H_canaliculatus_M_contigs14623_1_1, H_canaliculatus_M_contigs20556_1_1, H_canaliculatus_M_contigs37465_1_1, H_canaliculatus_M_contigs16578_1_1, H_canaliculatus_M_contigs14098_1_1, H_canaliculatus_M_contigs3306_1_1, H_canaliculatus_M_contigs17569_1_1, H_canaliculatus_M_contigs36817_1_1, H_canaliculatus_M_contigs21162_1_1, H_canaliculatus_M_contigs18034_1_1, H_canaliculatus_M_contigs1941_1_1, H_canaliculatus_M_contigs33148_1_1, H_canaliculatus_M_contigs10783_1_1, H_canaliculatus_M_contigs53219_1_1, H_canaliculatus_M_contigs5346_1_1, H_canaliculatus_M_contigs15992_1_1, H_canaliculatus_M_contigs49101_1_1, H_canaliculatus_M_contigs77601_1_1, H_canaliculatus_M_contigs45375_1_1, H_canaliculatus_M_contigs50709_1_1, H_canaliculatus_M_contigs35431_1_1, H_canaliculatus_M_contigs54196_1_1, H_canaliculatus_M_contigs34725_1_2, H_canaliculatus_M_contigs30843_1_1, H_canaliculatus_M_contigs28915_1_1, H_canaliculatus_M_contigs49337_1_1, H_canaliculatus_M_contigs60807_1_1, H_canaliculatus_M_contigs38013_1_1, H_canaliculatus_M_contigs17223_1_1, H_canaliculatus_M_contigs17042_5_1, H_canaliculatus_M_contigs6702_1_1, H_canaliculatus_M_contigs53298_1_1, H_canaliculatus_M_contigs6064_1_1, H_canaliculatus_M_contigs15847_2_1, H_canaliculatus_M_contigs40472_1_1, H_canaliculatus_M_contigs551_4_3, H_canaliculatus_M_contigs32756_1_1, H_canaliculatus_M_contigs13505_2_1, H_canaliculatus_M_contigs24855_1_2, H_canaliculatus_M_contigs21369_1_1, H_canaliculatus_M_contigs7326_1_1, H_canaliculatus_M_contigs23765_2_1, H_canaliculatus_M_contigs47232_1_2, H_canaliculatus_M_contigs17288_1_1, H_canaliculatus_M_contigs52968_1_1, H_canaliculatus_M_contigs24265_1_1, H_canaliculatus_M_contigs224_4_1, H_canaliculatus_M_contigs3913_1_1, H_canaliculatus_M_contigs372_1_1, H_canaliculatus_M_contigs38600_1_1, H_canaliculatus_M_contigs20849_1_1, H_canaliculatus_M_contigs13092_1_1, H_canaliculatus_M_contigs66119_1_1, H_canaliculatus_M_contigs60528_1_1, H_canaliculatus_M_contigs34192_1_1, H_canaliculatus_M_contigs52502_1_1, H_canaliculatus_M_contigs42019_1_1, H_canaliculatus_M_contigs9141_1_1, H_canaliculatus_M_contigs8358_1_2, H_canaliculatus_M_contigs43624_1_1, H_canaliculatus_M_contigs59935_1_1, H_canaliculatus_M_contigs52986_1_1, H_canaliculatus_M_contigs71666_1_1, H_canaliculatus_M_contigs44691_1_1, H_canaliculatus_M_contigs59938_1_1, H_canaliculatus_M_contigs68346_1_1, H_canaliculatus_M_contigs48516_1_1, H_canaliculatus_M_contigs29358_1_1, H_canaliculatus_M_contigs18646_1_1, H_canaliculatus_M_contigs6536_2_1, H_canaliculatus_M_contigs24415_1_1, H_canaliculatus_M_contigs22_4_1, H_canaliculatus_M_contigs9443_1_3, H_canaliculatus_M_contigs41595_1_1